EMBL GEMs Nocardia transvalensis NBRC 15921: Lysine metabolism
Organism: Nocardia transvalensis NBRC 15921
6 reactions and 8 genes.
The model file names no subsystems; reactions are grouped by the subsystem or pathway that their identifiers have in BiGG, VMH, KEGG or MetaCyc, so a group may be only a fragment of its pathway.

- L-Lysine + O2 → CO2 + H+ + H2O + 5-Aminopentanamide in the cytosol. Lysine oxygenase (EC 1.13.12.2), encoded by WP_083905090.1.
- H2O + 5-Aminopentanamide → 5-Aminopentanoate + Ammonia in the cytosol. APENTAMAH (EC 3.5.1.30), encoded by WP_040748604.1.
- 2-Oxoglutarate + 5-Aminopentanoate ⇌ L-Glutamate + 5-Oxopentanoate in the cytosol. 5-aminopentanoate:2-oxoglutarate aminotransferase (EC 2.6.1.48), encoded by WP_040749448.1.
- H2O + NAD+ + 5-Oxopentanoate → 2 H+ + NADH + Glutarate in the cytosol. Glutarate-semialdehyde:NAD+ oxidoreductase (EC 1.2.1.20), encoded by WP_011206895.1 or WP_040752405.1 or WP_083905513.1.
- ATP + CoA + Glutarate → ADP + Phosphate + Glutaryl-CoA in the cytosol. Glutaryl-CoA synthetase (EC 6.2.1.6), no gene assigned.
- FAD + H+ + Glutaryl-CoA → Crotonoyl-CoA + CO2 + FADH2 in the cytosol. Glutaryl-CoA dehydrogenase (citosol) (EC 1.3.99.7), encoded by WP_040752824.1 or WP_051162510.1.